Pathway: Terpenoid backbone biosynthesis - Dickeya chrysanthemi
KEGG pathway dze00900
Organism: Dickeya chrysanthemi (Prokaryotes > Bacteria > Enterobacteria > Dickeya)
Projected from a reference pathway through KEGG orthologs, so not all of it need apply to this organism.
Only part of this genome's gene assignments is listed here.
Class: Metabolism > Metabolism of terpenoids and polyketides

Terpenoids, also known as isoprenoids, are a large class of natural products consisting of isoprene (C5) units. There are two biosynthetic pathways, the mevalonate pathway and the non-mevalonate pathway or the MEP/DOXP pathway, for the terpenoid building blocks: isopentenyl diphosphate (IPP) and dimethylallyl diphosphate (DMAPP). The action of prenyltransferases then generates higher-order building blocks: geranyl diphosphate (GPP), farsenyl diphosphate (FPP), and geranylgeranyl diphosphate (GGPP), which are the precursors of monoterpenoids (C10), sesquiterpenoids (C15), and diterpenoids (C20), respectively. Condensation of these building blocks gives rise to the precursors of sterols (C30) and carotenoids (C40). The MEP/DOXP pathway is absent in higher animals and fungi, but in green plants the MEP/DOXP and mevalonate pathways co-exist in separate cellular compartments. The MEP/DOXP pathway, operating in the plastids, is responsible for the formation of essential oil monoterpenes and linalyl acetate, some sesquiterpenes, diterpenes, and carotenoids and phytol. The mevalonate pathway, operating in the cytosol, gives rise to triterpenes, sterols, and most sesquiterpenes.

Reactions:
* D-Glyceraldehyde 3-phosphate + Pyruvate <=> 1-Deoxy-D-xylulose 5-phosphate. Pyruvate + D-Glyceraldehyde 3-phosphate <=> 1-Deoxy-D-xylulose 5-phosphate + CO2 (R05636, EC 2.2.1.7). Catalysed by 1-deoxy-D-xylulose-5-phosphate synthase: Dd1591_3085.
* 2-C-Methyl-D-erythritol 4-phosphate => 4-(Cytidine 5'-diphospho)-2-C-methyl-D-erythritol. 2-C-Methyl-D-erythritol 4-phosphate + CTP <=> 4-(Cytidine 5'-diphospho)-2-C-methyl-D-erythritol + Diphosphate (R05633, EC 2.7.7.60). Catalysed by 2-C-methyl-D-erythritol 4-phosphate cytidylyltransferase: Dd1591_0836.
* trans,trans-Farnesyl diphosphate => di-trans,poly-cis-Undecaprenyl diphosphate. trans,trans-Farnesyl diphosphate + 8 Isopentenyl diphosphate <=> di-trans,poly-cis-Undecaprenyl diphosphate + 8 Diphosphate (R06447, EC 2.5.1.31). Catalysed by undecaprenyl diphosphate synthase: Dd1591_3160.
* trans,trans-Farnesyl diphosphate => all-trans-Octaprenyl diphosphate. trans,trans-Farnesyl diphosphate + 5 Isopentenyl diphosphate <=> all-trans-Octaprenyl diphosphate + 5 Diphosphate (R09248, EC 2.5.1.90). Catalysed by octaprenyl-diphosphate synthase: Dd1591_3481.
